Organism: Moesziomyces antarcticus. Proteins placed by automatic annotation (unreviewed entries).

Sub-pathway: alpha-D-mannose 1-phosphate from D-fructose 6-phosphate
Step 1 of 2: mannose-6-phosphate isomerase (EC 5.3.1.8). Genes: PAN0_019c5842 (A0A081CLR8), PSANT_06573 (A0A5C3FX35)
  D-mannose 6-phosphate = D-fructose 6-phosphate [RHEA:12356]
Step 2 of 2: phosphomannomutase (EC 5.4.2.8). Genes: PAN0_014d4831 (A0A081CIW2)
  alpha-D-mannose 1-phosphate = D-mannose 6-phosphate [RHEA:11140]

Not placed at a step:
Other members. Genes: PSANT_05345 (A0A5C3FVQ9)

Pathway: GDP-alpha-D-mannose biosynthesis (nucleotide-sugar biosynthesis) in Moesziomyces antarcticus.
